# Diabetic cardiomyopathy - Cebus imitator (Panamanian white-faced capuchin)
KEGG pathway cimi05415
Organism: Cebus imitator (Panamanian white-faced capuchin) (Eukaryotes > Animals > Mammals > Primates)
Projected from a reference pathway through KEGG orthologs, so not all of it need apply to this organism.
Class: Human Diseases > Cardiovascular disease

## Interactions and regulation (reference wiring, genes placed by orthology)
* UDP-N-acetyl-alpha-D-glucosamine activates CAMK2D group (CAMK2D, CAMK2B, CAMK2A, 108313439 [CAMK2], 108318509 [CAMK2]), TNNI3 and PLN.
* UDP-N-acetyl-alpha-D-glucosamine inhibits SP1.
* CAMK2D group activates RYR2.
* SP1 indirectly activates ATP2A1/ATP2A2/108291736 [ATP2A].
* PRKCB indirectly activates NFKB1/RELA.
* NFKB1/RELA induces expression of MMP2/MMP9, COL1A2/COL1A1/COL3A1 and TGFB1/TGFB2/TGFB3.
* NFKB1/RELA indirectly activates AGT, REN and CMA1.
* [Protein]-N(epsilon)-(carboxymethyl)lysine/[Protein]-N(epsilon)-(carboxyethyl)lysine/[Protein]-pyrraline indirectly activates NFKB1/RELA.
* [Protein]-N(epsilon)-(carboxymethyl)lysine/[Protein]-N(epsilon)-(carboxyethyl)lysine/[Protein]-pyrraline activates AGER.
* AGER indirectly activates MAPK11 group (MAPK11, MAPK12, MAPK13, MAPK14), the complex of CYBB + 108314702 [CYBA] + NCF1 + NCF2/108285264 [NCF2] + RAC1/RAC2/108303482 [RAC1] + NCF4, NFKB1/RELA and MAPK8/MAPK9/MAPK10.
* REN activates Angiotensin I.
* Hydrogen peroxide/Superoxide indirectly activates NFKB1/RELA.
* CMA1 activates Angiotensin II.
* AGTR1 indirectly activates the complex of CYBB + 108314702 [CYBA] + NCF1 + NCF2/108285264 [NCF2] + RAC1/RAC2/108303482 [RAC1] + NCF4.
* Fatty acid activates PPARA.
* PPARA induces expression of CPT1B, PDK3/PDK4/PDK2 and CD36.
* INS activates INSR.
* INSR activates IRS1 by phosphorylation.
* IRS1 has lost its interaction with PIK3CD group (PIK3CD, PIK3CA, PIK3CB, PIK3R2, PIK3R1, PIK3R3).
* PIK3CD group has lost its interaction with Phosphatidylinositol-3,4,5-trisphosphate.
* Phosphatidylinositol-3,4,5-trisphosphate activates AKT2/AKT1/AKT3.
* AKT2/AKT1/AKT3 indirectly activates MTOR.
* AKT2/AKT1/AKT3 activates TBC1D4 by phosphorylation.
* AKT2/AKT1/AKT3 has lost its interaction with GSK3B.
* GSK3B inhibits GYS1/GYS2 by phosphorylation.
* GYS1/GYS2 activates Starch.
* PTEN inhibits Phosphatidylinositol-3,4,5-trisphosphate by dephosphorylation.
* N-Acylsphingosine activates PRKCA/PRKCD, PTPA, PPP1CA group (PPP1CA, PPP1CC, PPP1CB, 108297310 [PPP1C]), CTSD and PRKCZ.
* PRKCA/PRKCD inhibits IRS1 by phosphorylation.
* PDK3/PDK4/PDK2 inhibits PDHA1/PDHA2/PDHB.
* Hydrogen peroxide activates VDAC1 group (VDAC1, VDAC2, VDAC3, SLC25A4, SLC25A5, SLC25A6, SLC25A31, PPIF, 108305541 [SLC25A4S], 108313779 [SLC25A4S], 108314920 [SLC25A4S], 108318293 [SLC25A4S]).
* Hydrogen peroxide/Superoxide indirectly activates PRKCA/PRKCB/PRKCG.
* PRKCA/PRKCB/PRKCG indirectly inhibits NOS3.
* NOS3 activates Nitric oxide.
* UDP-N-acetyl-alpha-D-glucosamine inhibits NOS3.
* PARP1 inhibits GAPDH group (GAPDH, 108283505 [GAPDH], 108283928 [GAPDH], 108284719 [GAPDH], 108285635 [GAPDH], 108286633 [GAPDH], 108287731 [GAPDH], 108288673 [GAPDH], 108294516 [GAPDH], 108294965 [GAPDH], 108296959 [GAPDH], 108298477 [GAPDH], 108302182 [GAPDH], 108302748 [GAPDH], 108303188 [GAPDH], 108303600 [GAPDH], 108306394 [GAPDH], 108308212 [GAPDH], 108308529 [GAPDH], 108310464 [GAPDH], 108311153 [GAPDH], 108317723 [GAPDH]).
* TGFB1/TGFB2/TGFB3 activates TGFBR1/TGFBR2.
* TGFBR1/TGFBR2 activates SMAD2/SMAD3.
* SMAD2/SMAD3 induces expression of TGFB1/TGFB2/TGFB3, COL1A2/COL1A1/COL3A1 and MMP2/MMP9.
* 108318275 [ACE] activates Angiotensin II.
* Angiotensin II activates AGTR1.
* AGTR1 indirectly activates PLCB1 group (PLCB1, PLCB4, PLCB2, PLCB3).
* D-Glucose indirectly activates PRKCB.
* PRKCB indirectly activates TGFB1/TGFB2/TGFB3, COL1A2/COL1A1/COL3A1 and MMP2/MMP9.
* Diacylglycerol activates PLCB1 group and PRKCB.
* D-Glucose indirectly inhibits G6PD.
* G6PD has lost its interaction with NADPH.
* GSR has lost its interaction with Glutathione.

## Genes
* G6PD (108298092): glucose-6-phosphate 1-dehydrogenase isoform X1 [K00036; EC 1.1.1.49, 1.1.1.363]
* 108283505: glyceraldehyde-3-phosphate dehydrogenase-like [K00134; EC 1.2.1.12]
* 108283928: glyceraldehyde-3-phosphate dehydrogenase-like [K00134; EC 1.2.1.12]
* 108284719: glyceraldehyde-3-phosphate dehydrogenase-like [K00134; EC 1.2.1.12]
* 108285635: glyceraldehyde-3-phosphate dehydrogenase-like [K00134; EC 1.2.1.12]
* 108286633: glyceraldehyde-3-phosphate dehydrogenase-like [K00134; EC 1.2.1.12]
* 108287731: glyceraldehyde-3-phosphate dehydrogenase-like [K00134; EC 1.2.1.12]
* 108288673: glyceraldehyde-3-phosphate dehydrogenase-like [K00134; EC 1.2.1.12]
* 108294516: glyceraldehyde-3-phosphate dehydrogenase-like isoform X1 [K00134; EC 1.2.1.12]
* 108294965: glyceraldehyde-3-phosphate dehydrogenase-like [K00134; EC 1.2.1.12]
* 108296959: glyceraldehyde-3-phosphate dehydrogenase-like [K00134; EC 1.2.1.12]
* 108298477: glyceraldehyde-3-phosphate dehydrogenase-like [K00134; EC 1.2.1.12]
* 108302182: glyceraldehyde-3-phosphate dehydrogenase-like [K00134; EC 1.2.1.12]
* 108302748: glyceraldehyde-3-phosphate dehydrogenase-like [K00134; EC 1.2.1.12]
* 108303188: glyceraldehyde-3-phosphate dehydrogenase-like [K00134; EC 1.2.1.12]
* 108303600: glyceraldehyde-3-phosphate dehydrogenase-like [K00134; EC 1.2.1.12]
* 108306394: glyceraldehyde-3-phosphate dehydrogenase-like [K00134; EC 1.2.1.12]
* 108308212: glyceraldehyde-3-phosphate dehydrogenase-like [K00134; EC 1.2.1.12]
* 108308529: glyceraldehyde-3-phosphate dehydrogenase-like [K00134; EC 1.2.1.12]
* 108310464: glyceraldehyde-3-phosphate dehydrogenase-like [K00134; EC 1.2.1.12]
* 108311153: glyceraldehyde-3-phosphate dehydrogenase-like [K00134; EC 1.2.1.12]
* GAPDH (108316336): glyceraldehyde-3-phosphate dehydrogenase [K00134; EC 1.2.1.12]
* 108317723: glyceraldehyde-3-phosphate dehydrogenase-like [K00134; EC 1.2.1.12]
* PDHA1 (108312645): pyruvate dehydrogenase E1 component subunit alpha, somatic form, mitochondrial [K00161; EC 1.2.4.1]
* PDHA2 (108313834): pyruvate dehydrogenase E1 component subunit alpha, testis-specific form, mitochondrial isoform X1 [K00161; EC 1.2.4.1]
* PDHB (108303539): pyruvate dehydrogenase E1 component subunit beta, mitochondrial [K00162; EC 1.2.4.1]
* SDHA (108297730): succinate dehydrogenase [ubiquinone] flavoprotein subunit, mitochondrial [K00234; EC 1.3.5.1]
* SDHB (108287259): succinate dehydrogenase [ubiquinone] iron-sulfur subunit, mitochondrial [K00235; EC 1.3.5.1]
* 108282309: succinate dehydrogenase (ubiquinone) cytochrome b560 subunit [K00236]
* SDHC (108293638): succinate dehydrogenase cytochrome b560 subunit, mitochondrial isoform X1 [K00236]
* 108313212: succinate dehydrogenase (ubiquinone) cytochrome b560 subunit [K00236]
* SDHD (108295470): succinate dehydrogenase [ubiquinone] cytochrome b small subunit, mitochondrial isoform X1 [K00237]
* GSR (108309538): glutathione reductase, mitochondrial [K00383; EC 1.8.1.7]
* 108283532: cytochrome b-c1 complex subunit Rieske, mitochondrial [K00411; EC 7.1.1.8]
* 108291317: ubiquinol-cytochrome c reductase cytochrome c1 subunit [K00413]
* 108291340: cytochrome b-c1 complex subunit 1, mitochondrial isoform X1 [K00414]
* 108294769: LOW QUALITY PROTEIN: cytochrome b-c1 complex subunit 2, mitochondrial-like [K00415]
* 108304212: LOW QUALITY PROTEIN: cytochrome b-c1 complex subunit 2, mitochondrial-like [K00415]
* 108308500: cytochrome b-c1 complex subunit 2, mitochondrial [K00415]
* 108312782: ubiquinol-cytochrome c reductase subunit 6 [K00416]
* 108288619: ubiquinol-cytochrome c reductase subunit 7 [K00417]
* 108289059: ubiquinol-cytochrome c reductase subunit 8 [K00418]
* 108307160: ubiquinol-cytochrome c reductase subunit 8 [K00418]
* 108283344: ubiquinol-cytochrome c reductase subunit 9 [K00419]
* 108315695: ubiquinol-cytochrome c reductase subunit 9 [K00419]
* 108293152: ubiquinol-cytochrome c reductase subunit 10 [K00420]
* 108304531: ubiquinol-cytochrome c reductase subunit 10 [K00420]
* GYS1 (108283908): glycogen [starch] synthase, muscle isoform X1 [K00693; EC 2.4.1.11]
* GYS2 (108300247): glycogen [starch] synthase, liver isoform X1 [K00693; EC 2.4.1.11]
* GFPT2 (108295230): glutamine--fructose-6-phosphate aminotransferase [isomerizing] 2 [K00820; EC 2.6.1.16]
* GFPT1 (108299667): glutamine--fructose-6-phosphate aminotransferase [isomerizing] 1 isoform X2 [K00820; EC 2.6.1.16]
* PDK3 (108294573): pyruvate dehydrogenase kinase, isozyme 3 isoform X1 [K00898; EC 2.7.11.2]
* PDK4 (108301846): pyruvate dehydrogenase kinase, isozyme 4 [K00898; EC 2.7.11.2]
* PDK2 (108312288): pyruvate dehydrogenase kinase, isozyme 2 isoform X1 [K00898; EC 2.7.11.2]
* PIK3CD (108286022): phosphatidylinositol 4,5-bisphosphate 3-kinase catalytic subunit delta isoform isoform X1 [K00922; EC 2.7.1.153]
* PIK3CA (108287732): phosphatidylinositol 4,5-bisphosphate 3-kinase catalytic subunit alpha isoform [K00922; EC 2.7.1.153]
* PIK3CB (108300786): phosphatidylinositol 4,5-bisphosphate 3-kinase catalytic subunit beta isoform isoform X1 [K00922; EC 2.7.1.153]
* PTEN (108309821): phosphatidylinositol 3,4,5-trisphosphate 3-phosphatase and dual-specificity protein phosphatase PTEN isoform X2 [K01110; EC 3.1.3.16, 3.1.3.48, 3.1.3.67]
* 108318275: angiotensin-converting enzyme isoform X1 [K01283; EC 3.4.15.1]
* CMA1 (108297931): chymase isoform X1 [K01329; EC 3.4.21.39]
* CTSD (108297748): cathepsin D [K01379; EC 3.4.23.5]
* REN (108302025): renin [K01380; EC 3.4.23.15]
* MMP2 (108305432): 72 kDa type IV collagenase isoform X1 [K01398; EC 3.4.24.24]
* MMP9 (108313047): matrix metalloproteinase-9 [K01403; EC 3.4.24.35]
* ATP5PB (108283157): ATP synthase F(0) complex subunit B1, mitochondrial [K02127]
* ATP5MC2 (108284890): ATP synthase F(0) complex subunit C2, mitochondrial [K02128]
* 108298729: F-type H+-transporting ATPase subunit c [K02128]
* 108301979: F-type H+-transporting ATPase subunit c [K02128]
* 108306059: F-type H+-transporting ATPase subunit c [K02128]
* 108307096: F-type H+-transporting ATPase subunit c [K02128]
* ATP5MC3 (108311019): ATP synthase F(0) complex subunit C3, mitochondrial [K02128]
* ATP5MC1 (108312260): ATP synthase F(0) complex subunit C1, mitochondrial isoform X1 [K02128]
* 119467521: F-type H+-transporting ATPase subunit c [K02128]
* 119470894: F-type H+-transporting ATPase subunit c [K02128]
* 108287657: F-type H+-transporting ATPase subunit 6 [K02131]
* 108289843: F-type H+-transporting ATPase subunit 6 [K02131]
* ATP5PF (108313501): ATP synthase-coupling factor 6, mitochondrial isoform X1 [K02131]
* ATP5F1A (108305148): ATP synthase subunit alpha, mitochondrial [K02132]
* ATP5F1B (108309697): ATP synthase subunit beta, mitochondrial [K02133; EC 7.1.2.2]
* ATP5F1D (108293174): ATP synthase subunit delta, mitochondrial [K02134]
* ATP5F1E (108285927): ATP synthase subunit epsilon, mitochondrial [K02135]
* ATP5F1C (108298462): ATP synthase subunit gamma, mitochondrial isoform X1 [K02136]
* 108309123: F-type H+-transporting ATPase subunit gamma [K02136]
* 108299416: F-type H+-transporting ATPase subunit O [K02137]
* ATP5PO (108302528): ATP synthase subunit O, mitochondrial isoform X1 [K02137]
* ATP5PD (108309400): ATP synthase subunit d, mitochondrial [K02138]
* 108315392: F-type H+-transporting ATPase subunit d [K02138]
* 108293503: cytochrome c oxidase subunit 4 [K02263]
* 108314664: cytochrome c oxidase subunit 4 [K02263]
* 108296976: cytochrome c oxidase subunit 5a [K02264]
* 108300479: cytochrome c oxidase subunit 5a [K02264]
* 108301038: cytochrome c oxidase subunit 5b [K02265]
* 108318442: cytochrome c oxidase subunit 5b [K02265]
* 108292179: cytochrome c oxidase subunit 6a [K02266]
* 108293926: cytochrome c oxidase subunit 6a [K02266]
* 108303559: cytochrome c oxidase subunit 6a [K02266]
* 108312070: cytochrome c oxidase subunit 6a [K02266]
* 108286354: cytochrome c oxidase subunit 6b [K02267]
* 108309225: cytochrome c oxidase subunit 6b [K02267]
* 108316623: cytochrome c oxidase subunit 6b [K02267]
* 108281471: cytochrome c oxidase subunit 6c [K02268]
* 108286901: cytochrome c oxidase subunit 6c [K02268]
* 108295926: cytochrome c oxidase subunit 6c [K02268]
* 108312576: cytochrome c oxidase subunit 6c [K02268]
* 108287918: cytochrome c oxidase subunit 7a [K02270]
* 108301236: cytochrome c oxidase subunit 7a [K02270]
* 108308963: cytochrome c oxidase subunit 7a [K02270]
* COX7A2L (108315514): cytochrome c oxidase subunit 7a [K02270]
* 119471644: cytochrome c oxidase subunit 7a [K02270]
* 108292295: cytochrome c oxidase subunit 7b [K02271]
* 108297237: cytochrome c oxidase subunit 7b [K02271]
* 108312415: cytochrome c oxidase subunit 7b [K02271]
* 108284587: cytochrome c oxidase subunit 7c [K02272]
* 108288406: cytochrome c oxidase subunit 7c [K02272]
* 108288888: cytochrome c oxidase subunit 7c [K02272]
* 108290000: cytochrome c oxidase subunit 7c [K02272]
* 108299095: cytochrome c oxidase subunit 7c [K02272]
* 108310382: cytochrome c oxidase subunit 7c [K02272]
* 119472552: cytochrome c oxidase subunit 7c [K02272]
* 108294894: cytochrome c oxidase subunit 8 [K02273]
* 108298758: cytochrome c oxidase subunit 8 [K02273]
* 108316858: cytochrome c oxidase subunit 8 [K02273]
* NFKB1 (108289254): nuclear factor NF-kappa-B p105 subunit isoform X1 [K02580]
* PIK3R2 (108284538): phosphatidylinositol 3-kinase regulatory subunit beta [K02649]
* PIK3R1 (108295514): phosphatidylinositol 3-kinase regulatory subunit alpha isoform X1 [K02649]
* PIK3R3 (108312772): phosphatidylinositol 3-kinase regulatory subunit gamma isoform X1 [K02649]
* PRKCA (108281637): protein kinase C alpha type [K02677; EC 2.7.11.13]
* GSK3B (108292532): glycogen synthase kinase-3 beta isoform X1 [K03083; EC 2.7.11.26]
* NDUFS1 (108310134): NADH-ubiquinone oxidoreductase 75 kDa subunit, mitochondrial isoform X1 [K03934; EC 7.1.1.2]
* NDUFS2 (108293610): NADH dehydrogenase [ubiquinone] iron-sulfur protein 2, mitochondrial [K03935; EC 7.1.1.2]
* NDUFS3 (108304836): NADH dehydrogenase [ubiquinone] iron-sulfur protein 3, mitochondrial [K03936; EC 7.1.1.2]
* NDUFS4 (108307761): NADH dehydrogenase [ubiquinone] iron-sulfur protein 4, mitochondrial isoform X1 [K03937]
* NDUFS5 (108288862): NADH dehydrogenase [ubiquinone] iron-sulfur protein 5 [K03938]
* 108290757: NADH dehydrogenase (ubiquinone) Fe-S protein 5 [K03938]
* 108291363: NADH dehydrogenase (ubiquinone) Fe-S protein 5 [K03938]
* NDUFS6 (108294188): NADH dehydrogenase [ubiquinone] iron-sulfur protein 6, mitochondrial [K03939]
* NDUFS7 (108293147): NADH dehydrogenase [ubiquinone] iron-sulfur protein 7, mitochondrial isoform X3 [K03940; EC 7.1.1.2]
* 108305631: NADH dehydrogenase [ubiquinone] iron-sulfur protein 8, mitochondrial-like [K03941; EC 7.1.1.2]
* NDUFS8 (108310175): NADH dehydrogenase [ubiquinone] iron-sulfur protein 8, mitochondrial [K03941; EC 7.1.1.2]
* NDUFV1 (108310187): NADH dehydrogenase [ubiquinone] flavoprotein 1, mitochondrial [K03942; EC 7.1.1.2]
* NDUFV2 (108314835): NADH dehydrogenase [ubiquinone] flavoprotein 2, mitochondrial [K03943; EC 7.1.1.2]
* NDUFV3 (108311216): NADH dehydrogenase [ubiquinone] flavoprotein 3, mitochondrial isoform X1 [K03944]
* NDUFA1 (108291046): NADH dehydrogenase [ubiquinone] 1 alpha subcomplex subunit 1 [K03945]
* 108296115: NADH dehydrogenase (ubiquinone) 1 alpha subcomplex subunit 1 [K03945]
* 108298418: NADH dehydrogenase (ubiquinone) 1 alpha subcomplex subunit 1 [K03945]
* 108303153: NADH dehydrogenase (ubiquinone) 1 alpha subcomplex subunit 1 [K03945]
* 108310744: NADH dehydrogenase (ubiquinone) 1 alpha subcomplex subunit 1 [K03945]
* NDUFA2 (108310101): NADH dehydrogenase [ubiquinone] 1 alpha subcomplex subunit 2 isoform X1 [K03946]
* 108315252: NADH dehydrogenase (ubiquinone) 1 alpha subcomplex subunit 2 [K03946]
* NDUFA3 (108282169): NADH dehydrogenase [ubiquinone] 1 alpha subcomplex subunit 3 [K03947]
* 108289277: NADH dehydrogenase (ubiquinone) 1 alpha subcomplex subunit 3 [K03947]
* 108293421: NADH dehydrogenase (ubiquinone) 1 alpha subcomplex subunit 3 [K03947]
* 108305952: NADH dehydrogenase (ubiquinone) 1 alpha subcomplex subunit 3 [K03947]
* 119468946: NADH dehydrogenase (ubiquinone) 1 alpha subcomplex subunit 3 [K03947]
* 108281827: NADH dehydrogenase (ubiquinone) 1 alpha subcomplex subunit 4 [K03948]
* 108282800: NADH dehydrogenase (ubiquinone) 1 alpha subcomplex subunit 4 [K03948]
* 108288820: NADH dehydrogenase (ubiquinone) 1 alpha subcomplex subunit 4 [K03948]
* 108289584: NADH dehydrogenase (ubiquinone) 1 alpha subcomplex subunit 4 [K03948]
* COXFA4 (108301881): cytochrome c oxidase subunit NDUFA4 [K03948]
* COXFA4L2 (108309719): NADH dehydrogenase [ubiquinone] 1 alpha subcomplex subunit 4-like 2 [K03948]
* 108316955: NADH dehydrogenase (ubiquinone) 1 alpha subcomplex subunit 4 [K03948]
* 119471120: NADH dehydrogenase (ubiquinone) 1 alpha subcomplex subunit 4 [K03948]
* NDUFA5 (108288663): NADH dehydrogenase [ubiquinone] 1 alpha subcomplex subunit 5 [K03949]
* 108317568: NADH dehydrogenase (ubiquinone) 1 alpha subcomplex subunit 5 [K03949]
* 119473819: NADH dehydrogenase (ubiquinone) 1 alpha subcomplex subunit 5 [K03949]
* NDUFA6 (108290471): NADH dehydrogenase [ubiquinone] 1 alpha subcomplex subunit 6 [K03950]
* 108304352: NADH dehydrogenase (ubiquinone) 1 alpha subcomplex subunit 6 [K03950]
* NDUFA7 (108283641): NADH dehydrogenase [ubiquinone] 1 alpha subcomplex subunit 7 [K03951]
* NDUFA8 (108285862): NADH dehydrogenase [ubiquinone] 1 alpha subcomplex subunit 8 [K03952]
* NDUFA9 (108309991): NADH dehydrogenase [ubiquinone] 1 alpha subcomplex subunit 9, mitochondrial [K03953]
* NDUFA10 (108296052): NADH dehydrogenase [ubiquinone] 1 alpha subcomplex subunit 10, mitochondrial [K03954]
* 108289302: NADH dehydrogenase (ubiquinone) 1 alpha/beta subcomplex 1, acyl-carrier protein [K03955]
* 108302396: NADH dehydrogenase (ubiquinone) 1 alpha/beta subcomplex 1, acyl-carrier protein [K03955]
* 108304153: NADH dehydrogenase (ubiquinone) 1 alpha/beta subcomplex 1, acyl-carrier protein [K03955]
* NDUFAB1 (108308526): acyl carrier protein, mitochondrial [K03955]
* NDUFA11 (108304245): NADH dehydrogenase [ubiquinone] 1 alpha subcomplex subunit 11 [K03956]
* 108311510: NADH dehydrogenase (ubiquinone) 1 alpha subcomplex subunit 11 [K03956]
* 108301529: NADH dehydrogenase (ubiquinone) 1 beta subcomplex subunit 1 [K03957]
* 119467181: NADH dehydrogenase (ubiquinone) 1 beta subcomplex subunit 1 [K03957]
* NDUFB2 (108283416): NADH dehydrogenase [ubiquinone] 1 beta subcomplex subunit 2, mitochondrial isoform X1 [K03958]
* 108287591: NADH dehydrogenase (ubiquinone) 1 beta subcomplex subunit 3 [K03959]
* 108291574: NADH dehydrogenase (ubiquinone) 1 beta subcomplex subunit 3 [K03959]
* 108302357: NADH dehydrogenase (ubiquinone) 1 beta subcomplex subunit 3 [K03959]
* NDUFB3 (108315747): NADH dehydrogenase [ubiquinone] 1 beta subcomplex subunit 3 [K03959]
* NDUFB4 (108292544): NADH dehydrogenase [ubiquinone] 1 beta subcomplex subunit 4 [K03960]
* 108314371: NADH dehydrogenase (ubiquinone) 1 beta subcomplex subunit 4 [K03960]
* NDUFB5 (108287738): NADH dehydrogenase [ubiquinone] 1 beta subcomplex subunit 5, mitochondrial isoform X1 [K03961]
* 108316416: NADH dehydrogenase (ubiquinone) 1 beta subcomplex subunit 6 [K03962]
* NDUFB6 (108317671): NADH dehydrogenase [ubiquinone] 1 beta subcomplex subunit 6 [K03962]
* NDUFB7 (108297603): NADH dehydrogenase [ubiquinone] 1 beta subcomplex subunit 7 [K03963]
* NDUFB8 (108306362): NADH dehydrogenase [ubiquinone] 1 beta subcomplex subunit 8, mitochondrial [K03964]
* NDUFB9 (108305986): NADH dehydrogenase [ubiquinone] 1 beta subcomplex subunit 9 [K03965]
* NDUFB10 (108290944): NADH dehydrogenase [ubiquinone] 1 beta subcomplex subunit 10 [K03966]
* NDUFC1 (108285589): NADH dehydrogenase [ubiquinone] 1 subunit C1, mitochondrial [K03967]
* NDUFC2 (108296268): NADH dehydrogenase [ubiquinone] 1 subunit C2 [K03968]
* AGTR1 (108300862): angiotensin II receptor type 1 [K04166]
* TGFBR2 (108299396): TGF-beta receptor type-2 isoform X1 [K04388; EC 2.7.11.30]
* 108303482: ras-related C3 botulinum toxin substrate 1-like [K04392]
* RAC1 (108307873): ras-related C3 botulinum toxin substrate 1 [K04392]
* MAPK8 (108286678): mitogen-activated protein kinase 8 isoform X1 [K04440; EC 2.7.11.24]
* MAPK9 (108295228): mitogen-activated protein kinase 9 isoform X2 [K04440; EC 2.7.11.24]
* MAPK10 (108315696): mitogen-activated protein kinase 10 isoform X1 [K04440; EC 2.7.11.24]
* MAPK11 (108286818): mitogen-activated protein kinase 11 isoform X1 [K04441; EC 2.7.11.24]
* MAPK12 (108286819): mitogen-activated protein kinase 12 isoform X1 [K04441; EC 2.7.11.24]
* MAPK13 (108300002): mitogen-activated protein kinase 13 [K04441; EC 2.7.11.24]
* MAPK14 (108300003): mitogen-activated protein kinase 14 isoform X1 [K04441; EC 2.7.11.24]
* AKT2 (108285792): RAC-beta serine/threonine-protein kinase isoform X1 [K04456; EC 2.7.11.1]
* AKT1 (108287186): RAC-alpha serine/threonine-protein kinase [K04456; EC 2.7.11.1]
* AKT3 (108306856): RAC-gamma serine/threonine-protein kinase isoform X1 [K04456; EC 2.7.11.1]
* SMAD2 (108305119): mothers against decapentaplegic homolog 2 [K04500]
* CAMK2D (108290441): calcium/calmodulin-dependent protein kinase type II subunit delta isoform X1 [K04515; EC 2.7.11.17]
* CAMK2B (108293811): calcium/calmodulin-dependent protein kinase type II subunit beta isoform X1 [K04515; EC 2.7.11.17]
* CAMK2A (108306397): calcium/calmodulin-dependent protein kinase type II subunit alpha isoform X1 [K04515; EC 2.7.11.17]
* 108313439: calcium/calmodulin-dependent protein kinase type II subunit delta-like [K04515; EC 2.7.11.17]
* 108318509: calcium/calmodulin-dependent protein kinase type II subunit gamma isoform X1 [K04515; EC 2.7.11.17]
* INS (108288726): insulin [K04526]
* INSR (108304133): insulin receptor [K04527; EC 2.7.10.1]
* TGFBR1 (108303878): TGF-beta receptor type-1 isoform X1 [K04674; EC 2.7.11.30]
* SP1 (108284876): transcription factor Sp1 [K04684]
* RELA (108310400): transcription factor p65 isoform X2 [K04735]
* RYR2 (108302623): ryanodine receptor 2 [K04962]
* PLN (108312902): phospholamban [K05852]
* 108291736: sarcoplasmic/endoplasmic reticulum calcium ATPase 3 isoform X1 [K05853; EC 7.2.2.10]
* ATP2A1 (108302209): sarcoplasmic/endoplasmic reticulum calcium ATPase 1 [K05853; EC 7.2.2.10]
* ATP2A2 (108313503): sarcoplasmic/endoplasmic reticulum calcium ATPase 2 isoform X1 [K05853; EC 7.2.2.10]
* PLCB1 (108300913): 1-phosphatidylinositol 4,5-bisphosphate phosphodiesterase beta-1 isoform X1 [K05858; EC 3.1.4.11]
* PLCB4 (108300966): 1-phosphatidylinositol 4,5-bisphosphate phosphodiesterase beta-4 isoform X2 [K05858; EC 3.1.4.11]
* PLCB2 (108306142): 1-phosphatidylinositol 4,5-bisphosphate phosphodiesterase beta-2 isoform X1 [K05858; EC 3.1.4.11]
* PLCB3 (108310295): 1-phosphatidylinositol 4,5-bisphosphate phosphodiesterase beta-3 isoform X1 [K05858; EC 3.1.4.11]
* VDAC1 (108307148): voltage-dependent anion-selective channel protein 1 [K05862]
* SLC25A4 (108288126): solute carrier family 25 (mitochondrial adenine nucleotide translocator), member 4/5/6/31 [K05863]
* SLC25A5 (108291057): solute carrier family 25 (mitochondrial adenine nucleotide translocator), member 4/5/6/31 [K05863]
* SLC25A6 (108296379): solute carrier family 25 (mitochondrial adenine nucleotide translocator), member 4/5/6/31 [K05863]
* 108305541: solute carrier family 25 (mitochondrial adenine nucleotide translocator), member 4/5/6/31 [K05863]
* 108313779: solute carrier family 25 (mitochondrial adenine nucleotide translocator), member 4/5/6/31 [K05863]
* SLC25A31 (108314044): solute carrier family 25 (mitochondrial adenine nucleotide translocator), member 4/5/6/31 [K05863]
* 108314920: solute carrier family 25 (mitochondrial adenine nucleotide translocator), member 4/5/6/31 [K05863]
* 108318293: solute carrier family 25 (mitochondrial adenine nucleotide translocator), member 4/5/6/31 [K05863]
* PRKCD (108304989): protein kinase C delta type [K06068; EC 2.7.11.13]
* COL1A2 (108301835): collagen alpha-2(I) chain [K06236]
* COL1A1 (108312289): collagen alpha-1(I) chain isoform X1 [K06236]
* CD36 (108300344): platelet glycoprotein 4 [K06259]
* 108297310: LOW QUALITY PROTEIN: serine/threonine-protein phosphatase PP1-gamma catalytic subunit-like [K06269; EC 3.1.3.16]
* PPP1CA (108310362): serine/threonine-protein phosphatase PP1-alpha catalytic subunit [K06269; EC 3.1.3.16]
* PPP1CC (108313709): serine/threonine-protein phosphatase PP1-gamma catalytic subunit [K06269; EC 3.1.3.16]
* PPP1CB (108315960): serine/threonine-protein phosphatase PP1-beta catalytic subunit [K06269; EC 3.1.3.16]
* SLC2A4 (108306596): solute carrier family 2, facilitated glucose transporter member 4 isoform X1 [K07191]
* MTOR (108285700): serine/threonine-protein kinase mTOR [K07203; EC 2.7.11.1]
* PPARA (108304964): peroxisome proliferator-activated receptor alpha [K07294]
* SLC2A1 (108313370): solute carrier family 2, facilitated glucose transporter member 1 [K07299]
* RAC2 (108289469): ras-related C3 botulinum toxin substrate 2 [K07860]
* 108314702: cytochrome b-245, alpha polypeptide [K08009]
* 108285264: neutrophil cytosolic factor 2 [K08010]
* NCF2 (108301258): neutrophil cytosol factor 2 isoform X1 [K08010]
* NCF1 (108314429): neutrophil cytosol factor 1 isoform X1 [K08011]
* NCF4 (108289458): neutrophil cytosol factor 4 [K08012]
* CPT2 (108286518): carnitine O-palmitoyltransferase 2, mitochondrial [K08766; EC 2.3.1.21]
* PPIF (108281367): peptidyl-prolyl cis-trans isomerase F, mitochondrial [K09565; EC 5.2.1.8]
* AGT (108302783): angiotensinogen isoform X1 [K09821]
* 108282471: NADH dehydrogenase (ubiquinone) 1 beta subcomplex subunit 11 [K11351]
* NDUFB11 (108295527): NADH dehydrogenase [ubiquinone] 1 beta subcomplex subunit 11, mitochondrial [K11351]
* NDUFA12 (108294133): NADH dehydrogenase [ubiquinone] 1 alpha subcomplex subunit 12 [K11352]
* NDUFA13 (108284596): NADH dehydrogenase [ubiquinone] 1 alpha subcomplex subunit 13 [K11353]
* TNNI3 (108316608): troponin I, cardiac muscle isoform X1 [K12044]
* NOS3 (108297770): nitric oxide synthase, endothelial [K13242; EC 1.14.13.39]
* TGFB1 (108285710): transforming growth factor beta-1 proprotein [K13375]
* TGFB2 (108302657): transforming growth factor beta-2 proprotein isoform X1 [K13376]
* TGFB3 (108304431): transforming growth factor beta-3 proprotein isoform X1 [K13377]
* VDAC2 (108281215): voltage-dependent anion-selective channel protein 2 [K15040]
* VDAC3 (108316189): voltage-dependent anion-selective channel protein 3 isoform X1 [K15041]
* IRS1 (108304802): insulin receptor substrate 1 [K16172]
* PTPA (108283025): serine/threonine-protein phosphatase 2A activator isoform X1 [K17605]
* TBC1D4 (108300742): TBC1 domain family member 4 [K17902]
* PRKCZ (108313954): protein kinase C zeta type isoform X1 [K18952; EC 2.7.11.13]
* CPT1B (108286841): carnitine O-palmitoyltransferase 1, muscle isoform isoform X1 [K19523; EC 2.3.1.21]
* PRKCB (108308532): protein kinase C beta type isoform X1 [K19662; EC 2.7.11.13]
* PRKCG (108282129): protein kinase C gamma type [K19663; EC 2.7.11.13]
* COL3A1 (108296488): collagen type III alpha [K19720]
* AGER (108300106): advanced glycosylation end product-specific receptor isoform X1 [K19722]
* CYBB (108297293): NADPH oxidase 2 [K21421; EC 1.-.-.-]
* MPC1 (108289042): mitochondrial pyruvate carrier 1 [K22138]
* MPC1L (108294968): mitochondrial pyruvate carrier 1 [K22138]
* 108298107: mitochondrial pyruvate carrier 1 [K22138]
* MPC2 (108308373): mitochondrial pyruvate carrier 2 [K22139]
* SMAD3 (108282687): mothers against decapentaplegic homolog 3 [K23605]
* PARP1 (108302743): poly [ADP-ribose] polymerase 1 [K24070; EC 2.4.2.30]
